Protein biosynthesis > translation initiation > mRNA loading > mRNA unwinding factor (eIF4A)
Trochodendron aralioides, MapMan bin assignment (PLAZA 5.0)

Identifier: 17.4.2.1
Parent bin: Protein biosynthesis > translation initiation > mRNA loading

Genes assigned to this bin (4):
TAR636G2702, TAR383G0726, TAR624G1013, TAR626G0220
